Glycosylphosphatidylinositol (GPI)-anchor biosynthesis - Sordaria macrospora
KEGG pathway smp00563
Organism: Sordaria macrospora (Eukaryotes > Fungi > Ascomycetes > Sordariomycetes)
Derived from the reference map by orthology, which does not show that the pathway is active here.
Class: Metabolism > Glycan biosynthesis and metabolism

GPI-anchor biosynthesis, core oligosaccharide (module M00065, partly present):
(1) 1-Phosphatidyl-D-myo-inositol => (GlcNAc)1 (Ino-P)1. UDP-N-acetyl-D-glucosamine + 1-Phosphatidyl-D-myo-inositol <=> UDP + G00143 (R05916, EC 2.4.1.198). Catalysed by phosphatidylinositol N-acetylglucosaminyltransferase subunit A: SMAC_12075; phosphatidylinositol N-acetylglucosaminyltransferase subunit H: SMAC_02465; phosphatidylinositol N-acetylglucosaminyltransferase subunit C: SMAC_05031; phosphatidylinositol N-acetylglucosaminyltransferase subunit Q: SMAC_03696; phosphatidylinositol N-acetylglucosaminyltransferase subunit P: SMAC_05806; dolichol phosphate-mannose biosynthesis regulatory protein: SMAC_00153.
(2) (GlcNAc)1 (Ino-P)1 => (GlcN)1 (Ino-P)1. G00143 + H2O <=> G00144 + Acetate (R05917, EC 3.5.1.89). Catalysed by N-acetylglucosaminylphosphatidylinositol deacetylase: SMAC_07868.
(3) (GlcN)1 (Ino-P)1 => (GlcN)1 (Ino(acyl)-P)1. G00144 + Palmitoyl-CoA <=> G00145 + CoA (R05918, EC 2.3.-.-). Catalysed by glucosaminylphosphatidylinositol acyltransferase: SMAC_00191.
(4) (GlcN)1 (Ino(acyl)-P)1 => (GlcN)1 (Ino(acyl)-P)1 (Man)1. Dolichyl phosphate D-mannose + G00145 <=> Dolichyl phosphate + G00146 (R05919, EC 2.4.1.-). Catalysed by GPI mannosyltransferase 1 subunit M: SMAC_07410.
(5) (GlcN)1 (Ino(acyl)-P)1 (Man)1 <=> (GlcN)1 (Ino(acyl)-P)1 (Man)2. G00146 + Dolichyl phosphate D-mannose <=> G13128 + Dolichyl phosphate (R12350, EC 2.4.1.-). Catalysed by GPI mannosyltransferase 2: SMAC_06985.
(6) (GlcN)1 (Ino(acyl)-P)1 (Man)2 <=> (GlcN)1 (Ino(acyl)-P)1 (Man)2 (EtN)1 (P)1. G13128 + Phosphatidylethanolamine <=> G00148 + 1,2-Diacyl-sn-glycerol (R12351, EC 2.7.-.-). Catalysed by GPI ethanolamine phosphate transferase 1: SMAC_01837.
(7) (GlcN)1 (Ino(acyl)-P)1 (Man)2 (EtN)1 (P)1 => (GlcN)1 (Ino(acyl)-P)1 (Man)3 (EtN)1 (P)1. Dolichyl phosphate D-mannose + G00148 <=> Dolichyl phosphate + G00149 (R05922, EC 2.4.1.-). Catalysed by GPI mannosyltransferase 3: SMAC_02235.
(8) (GlcN)1 (Ino(acyl)-P)1 (Man)3 (EtN)1 (P)1 => (GlcN)1 (Ino(acyl)-P)1 (Man)3 (EtN)2 (P)2. Phosphatidylethanolamine + G00149 <=> 1,2-Diacyl-sn-glycerol + G13044 (R08107, EC 2.7.-.-). Catalysed by GPI ethanolamine phosphate transferase 2/3 subunit F: SMAC_06547; GPI ethanolamine phosphate transferase 3 subunit O: SMAC_05342.
(9) (GlcN)1 (Ino(acyl)-P)1 (Man)3 (EtN)2 (P)2 => (GlcN)1 (Ino(acyl)-P)1 (Man)3 (EtN)3 (P)3. Phosphatidylethanolamine + G13044 <=> 1,2-Diacyl-sn-glycerol + G13152 (R12702, EC 2.7.-.-). Catalysed by GPI ethanolamine phosphate transferase 2/3 subunit F: SMAC_06547; ethanolamine phosphate transferase 2 subunit G: SMAC_07102.

GPI-anchor remodeling (module M00983, partly present):
(1) C22970 => C22971. C22970 + H2O <=> C22971 + Hexadecanoic acid (R13398, EC 3.-.-.-). Catalysed by GPI inositol-deacylase: SMAC_01854, SMAC_01855.
(2) C22971 => C22963. C22971 + H2O <=> C22963 + Ethanolamine phosphate (R13399, EC 3.1.-.-). Catalysed by ethanolamine phosphate phosphodiesterase: putative_fr (SMAC_08071).
(3) C22963 => C22964. C22963 + H2O <=> C22964 + Unsaturated fatty acid (R13394, EC 3.1.1.-). Catalysed by post-GPI attachment to proteins factor 3: SMAC4_12858 (90947741).
(4) C22964 => C22965. Reaction R13396. No gene is listed for this step.

Further reactions:
  Dolichyl phosphate D-mannose + (GlcN)1 (Ino(acyl)-P)1 (Man)3 (EtN)1 (P)1 => (GlcN)1 (Ino(acyl)-P)1 (Man)4 (EtN)1 (P)1. Dolichyl phosphate D-mannose + G00149 <=> Dolichyl phosphate + G00140 (R07129, EC 2.4.1.-). Catalysed by GPI mannosyltransferase 4: SMAC_01945.
  (GlcN)1 (Ino(acyl)-P)1 (Man)4 (EtN)1 (P)1 + Phosphatidylethanolamine => (GlcN)1 (Ino(acyl)-P)1 (Man)4 (EtN)2 (P)2. Phosphatidylethanolamine + G00140 <=> 1,2-Diacyl-sn-glycerol + G00141 (R05923, EC 2.7.-.-). Catalysed by GPI ethanolamine phosphate transferase 2/3 subunit F: SMAC_06547; GPI ethanolamine phosphate transferase 3 subunit O: SMAC_05342.
  (GlcN)1 (Ino(acyl)-P)1 (Man)4 (EtN)2 (P)2 + Phosphatidylethanolamine => (GlcN)1 (Ino(acyl)-P)1 (Man)4 (EtN)3 (P)3. Phosphatidylethanolamine + G00141 <=> 1,2-Diacyl-sn-glycerol + G00151 (R05924, EC 2.7.-.-). Catalysed by GPI ethanolamine phosphate transferase 2/3 subunit F: SMAC_06547; ethanolamine phosphate transferase 2 subunit G: SMAC_07102.
  C22972 => Hexadecanoic acid + C22966. C22972 + H2O <=> C22966 + Hexadecanoic acid (R12687, EC 3.-.-.-). Catalysed by GPI inositol-deacylase: SMAC_01854, SMAC_01855.

Other genes on the map:
  SMAC_03516: uncharacterized protein [K05289]
  SMAC_00794: uncharacterized protein [K05290]
  SMAC_07433: uncharacterized protein [K05291]
  SMAC_03365: uncharacterized protein [K05292]
  SMAC_00202: uncharacterized protein [K05293]
